Pathway: Nitrogen metabolism - Halanaerobium hydrogeniformans
KEGG pathway has00910
Organism: Halanaerobium hydrogeniformans (Prokaryotes > Bacteria > Clostridia > Halanaerobium)
Projected from a reference pathway through KEGG orthologs, so not all of it need apply to this organism.
Class: Metabolism > Energy metabolism

The biological process of the nitrogen cycle is a complex interplay among different microorganisms catalyzing different reactions, where nitrogen is found in various oxidation states ranging from +5 in nitrate to -3 in ammonia. The core nitrogen cycle involves four reduction pathways and two oxidation pathways. Nitrogen fixation is the process of reducing atmospheric molecular nitrogen to ammonia, a biologically useful reduced form incorporated into amino acids and other vital compounds. The ability of fixing atmospheric nitrogen by the nitrogenase enzyme complex is present in restricted prokaryotes (diazotrophs). The other reduction pathways are assimilatory nitrate reduction and dissimilatory nitrate reduction both for conversion to ammonia, and denitrification. Denitrification is a respiration in which nitrate or nitrite is reduced as a terminal electron acceptor under low oxygen or anoxic conditions, producing gaseous nitrogen compounds (N2, NO and N2O) to the atmosphere. The two oxidation pathways are nitrification and anaerobic ammonium oxidation (anammox). Nitrification is the oxidation of ammonia (NH3) with oxygen into nitrite followed by the oxidation of nitrite into nitrate. The first step is performed by ammonia-oxidizing microorganisms (e.g., Nitrosomonas and Nitrosococcus) and the second step by nitrite-oxidizing microorganisms (e.g., Nitrobacter). Anammox is a biochemical process of oxidizing ammonium (NH4+) into dinitrogen gas (N2) using nitrite as an electron acceptor. It occurs in the anammoxosome, a membrane bound compartment inside the cytoplasm, of anammox bacteria (e.g., Planctomycetes).

## Reactions
- Ammonia => L-Glutamine. ATP + L-Glutamate + Ammonia <=> ADP + Orthophosphate + L-Glutamine (R00253, EC 6.3.1.2). Catalysed by glutamine synthetase: Halsa_0204, Halsa_1146, Halsa_2001.
- L-Glutamate <=> Ammonia. L-Glutamate + NADP+ + H2O <=> 2-Oxoglutarate + Ammonia + NADPH + H+ (R00248, EC 1.4.1.13, 1.4.1.4). Catalysed by glutamate dehydrogenase (NADP+): Halsa_1217; glutamate synthase (NADPH) large chain: Halsa_0511; glutamate synthase (NADPH) small chain: Halsa_0512, Halsa_1394.
- L-Glutamine => L-Glutamate. 2 L-Glutamate + NADP+ <=> L-Glutamine + 2-Oxoglutarate + NADPH + H+ (R00114, EC 1.4.1.13). Catalysed by glutamate synthase (NADPH) large chain: Halsa_0511; glutamate synthase (NADPH) small chain: Halsa_0512, Halsa_1394.
- Hydroxylamine => Ammonia. Ammonia + NAD+ + H2O <=> Hydroxylamine + NADH + H+ (R00143, EC 1.7.99.1). Catalysed by hydroxylamine reductase: Halsa_0801.
- 2-Nitropropane => Nitrite. Ethylnitronate + Oxygen + Reduced FMN <=> Acetaldehyde + Nitrite + FMN + H2O (R00025, EC 1.13.12.16). Catalysed by nitronate monooxygenase: Halsa_1959.
